Novobiocin biosynthesis - Bacillus carboniphilus
KEGG pathway bcao00401
Organism: Bacillus carboniphilus (Prokaryotes > Bacteria > Bacilli > Bacillus)
Projected from a reference pathway through KEGG orthologs, so not all of it need apply to this organism.
Class: Metabolism > Biosynthesis of other secondary metabolites

[Reactions]
- L-Tyrosine <=> 3-(4-Hydroxyphenyl)pyruvate. L-Tyrosine + 2-Oxoglutarate <=> 3-(4-Hydroxyphenyl)pyruvate + L-Glutamate (R00734, EC 2.6.1.9). Catalysed by histidinol-phosphate aminotransferase: hisC (LC087_06240).
- Prephenate => 3-(4-Hydroxyphenyl)pyruvate. Prephenate + NAD+ <=> 3-(4-Hydroxyphenyl)pyruvate + CO2 + NADH + H+ (R01728, EC 1.3.1.12). Catalysed by prephenate dehydrogenase: LC087_06235.
